Pyridoxine 5'-phosphate biosynthesis in Oesophagostomum dentatum

Class: Cofactor biosynthesis. Proteins placed by automatic annotation (unreviewed entries).

Sub-pathway: pyridoxine 5'-phosphate from D-erythrose 4-phosphate
Step 3 of 5: phosphoserine transaminase (EC 2.6.1.52). Genes: OESDEN_00950 (A0A0B1TNG4)
  O-phospho-L-serine + 2-oxoglutarate = 3-phosphooxypyruvate + L-glutamate [RHEA:14329]
  4-(phosphooxy)-L-threonine + 2-oxoglutarate = (R)-3-hydroxy-2-oxo-4-phosphooxybutanoate + L-glutamate [RHEA:16573]
